Organism: Phytopseudomonas straminea. Proteins placed by automatic annotation (unreviewed entries).

Member: cytochrome-c oxidase (EC 7.1.1.9). Genes: SAMN05216372_102259 (A0A1I1T2N8), SAMN05216372_102254 (A0A1I1TBJ3), SAMN05216372_11610 (A0A1I1ZMA4)
  4 Fe(II)-[cytochrome c] + O2 + 8 H(+)(in) = 4 Fe(III)-[cytochrome c] + 2 H2O + 4 H(+)(out) [RHEA:11436]
Other members. Genes: SAMN05216372_102262 (A0A1I1T2P9), SAMN05216372_102257 (A0A1I1TBP6)

Pathway: oxidative phosphorylation (energy metabolism) in Phytopseudomonas straminea.
